L-histidine degradation into L-glutamate in Labilibaculum manganireducens

Class: Amino-acid degradation. Proteins placed by automatic annotation (unreviewed entries).

Sub-pathway: N-formimidoyl-L-glutamate from L-histidine
Step 1 of 3: histidine ammonia-lyase (EC 4.3.1.3). Genes: BZG01_17175 (A0A2N3HX58)
  L-histidine = trans-urocanate + NH4(+) [RHEA:21232]
Step 2 of 3: urocanate hydratase (EC 4.2.1.49). Genes: BZG01_17170 (A0A2N3HX17)
  4-imidazolone-5-propanoate = trans-urocanate + H2O [RHEA:13101]
Step 3 of 3: imidazolonepropionase (EC 3.5.2.7). Genes: hutI (BZG01_04825, A0A2N3ICK6)
  4-imidazolone-5-propanoate + H2O = N-formimidoyl-L-glutamate [RHEA:23660]

Sub-pathway: L-glutamate from N-formimidoyl-L-glutamate (hydrolase route)
Step 1 of 1: formimidoylglutamase (EC 3.5.3.8). Genes: hutG (BZG01_17165, A0A2N3HX86)
  N-formimidoyl-L-glutamate + H2O = formamide + L-glutamate [RHEA:22492]

Not placed at a step:
Other members. Genes: BZG01_04820 (A0A2N3ICM5)
